Pathway: Fatty acid degradation - Lacticaseibacillus chiayiensis
KEGG pathway lchi00071
Organism: Lacticaseibacillus chiayiensis (Prokaryotes > Bacteria > Bacilli > Lacticaseibacillus)
The steps and any description are KEGG's general ones. This genome's genes are matched to them by orthology.
Class: Metabolism > Lipid metabolism

Reactions:
* 3-Oxohexanoyl-CoA <=> Butanoyl-CoA + Acetyl-CoA. Acetyl-CoA + Butanoyl-CoA <=> CoA + 3-Oxohexanoyl-CoA (R01177, EC 2.3.1.9). Catalysed by acetyl-CoA C-acetyltransferase: KG086_07890.
* Acetoacetyl-CoA <=> Acetyl-CoA. 2 Acetyl-CoA <=> CoA + Acetoacetyl-CoA (R00238, EC 2.3.1.9). Catalysed by acetyl-CoA C-acetyltransferase: KG086_07890.
* Primary alcohol <=> Aldehyde. Primary alcohol + NAD+ <=> Aldehyde + NADH + H+ (R00623, EC 1.1.1.1). Catalysed by acetaldehyde dehydrogenase / alcohol dehydrogenase: adhE (KG086_03105).
